Fatty Acid Metabolism in Vibrio tubiashii ATCC 19109
Subsystem of EMBL GEMs Vibrio tubiashii ATCC 19109, a genome-scale metabolic model of Vibrio tubiashii ATCC 19109. It holds 8 reactions and 6 genes.
The model file names no subsystems; reactions are grouped by the subsystem or pathway that their identifiers have in BiGG, VMH, KEGG or MetaCyc, so a group may be only a fragment of its pathway.

reaction | equation | compartment | EC | gene rule | PMID
DESAT16: Palmitoyl CoA desaturase  n C160CoA   n C161CoA | H+ + NADPH + O2 + Palmitoyl-CoA (n-C16:0CoA) => 2 H2O + Hexadecenoyl-CoA (n-C16:1CoA) + NADP+ | cytosol | 1.14.19.1 | IX91_RS18840 | -
DESAT18: Stearoyl CoA desaturase  n C180CoA   n C181CoA | H+ + NADPH + O2 + Stearoyl-CoA (n-C18:0CoA) => 2 H2O + NADP+ + Octadecenoyl-CoA (n-C18:1CoA) | cytosol | 1.14.19.1 | IX91_RS18840 | -
FAO1: Fatty acid oxidation (tetradecanoate) | ATP + 7 CoA + 6 FAD + 6 H2O + 6 NAD+ + Tetradecanoate (n-C14:0) => 7 Acetyl-CoA + AMP + 6 FADH2 + 6 H+ + 6 NADH + Diphosphate | cytosol | - | fadB and fadA and fadE and fadD | -
MCD: Malonyl-CoA Decarboxylase cytoplasmic | H+ + Malonyl-CoA => Acetyl-CoA + CO2 | cytosol | 4.1.1.9 | IX91_RS18385 | -
PLIPA1E160 | H2O + Phosphatidylethanolamine (dihexadecanoyl, n-C16:0) => 2-Acyl-sn-glycero-3-phosphoethanolamine (n-C16:0) + H+ + Hexadecanoate (n-C16:0) | cytosol | 3.1.1.32 | - | -
FAO2: Fatty acid oxidation (n-C16:0) | ATP + 8 CoA + 7 FAD + 7 H2O + Hexadecanoate (n-C16:0) + 7 NAD+ => 8 Acetyl-CoA + AMP + 7 FADH2 + 7 H+ + 7 NADH + Diphosphate | cytosol | - | fadB and fadA and fadE and fadD | -
PLIPA1E180 | H2O + Phosphatidylethanolamine (dioctadecanoyl, n-C18:0) => 2-Acyl-sn-glycero-3-phosphoethanolamine (n-C18:0) + H+ + Octadecanoate (n-C18:0) | cytosol | 3.1.1.32 | - | -
FAO3: Fatty acid oxidation (octadecanoate) | ATP + 9 CoA + 8 FAD + 8 H2O + 8 NAD+ + Octadecanoate (n-C18:0) => 9 Acetyl-CoA + AMP + 8 FADH2 + 8 H+ + 8 NADH + Diphosphate | cytosol | - | fadB and fadA and fadE and fadD | -

Genes: IX91_RS18840, fadB, fadA, fadE, fadD, IX91_RS18385